# MAPK signaling pathway - fly - Cottoperca gobio
KEGG pathway cgob04013
Organism: Cottoperca gobio (Eukaryotes > Animals > Fishes > other Teleostei)
Projected from a reference pathway through KEGG orthologs, so not all of it need apply to this organism.
Class: Environmental Information Processing > Signal transduction

Interactions and regulation (reference wiring, genes placed by orthology)
- egfra activates shc1.
- shc1 activates sos2.
- sos2 activates kras/115012331 [KRAS].
- kras/115012331 [KRAS] activates braf.
- braf binds ywhaz group (ywhaz, ywhaq, 115010530 [YWHAB_Q_Z], 115021730 [YWHAB_Q_Z]).
- braf phosphorylates map2k1.
- map2k1 phosphorylates mapk3/mapk1.
- mapk3/mapk1 inhibits cica/cicb, tle3b group (tle3b, tle3a, 115013230 [GRO], 115013232 [GRO]) and etv7/etv6 by phosphorylation.
- mapk3/mapk1 phosphorylates ets1.
- ets1 induces expression of prox1/prox1a/prox3.
- tle3b group represses expression of nr2e1.
- cica/cicb represses expression of nr2e1.
- etv7/etv6 represses expression of prox1/prox1a/prox3.
- rasa1a inhibits kras/115012331 [KRAS].
- ptpn11b/ptpn11a activates grb2b.
- grb2b activates sos2.
- spry2 inhibits grb2b.
- spry2 activates rasa3.
- rasa3 inhibits kras/115012331 [KRAS].
- ppp2cb/ppp2cab/115014641 [PPP2C] dephosphorylates ksr2 and braf.
- ksr2 binds ywhaz group.
- cnksr2a/115014454 [CNKSR2]/115019074 [CNKSR2] activates braf.
- cnksr2a/115014454 [CNKSR2]/115019074 [CNKSR2] binds samd10b/samd12/115004974 [SAMD10_12].
- ipo7 activates mapk3/mapk1.
- xpo1a/xpo1b inhibits etv7/etv6.
- siah1 binds tbl1xr1a/tbl1x/115023014 [TBL1].
- siah1 activates ube2d4 group (ube2d4, ube2d2, ube2d1b, 115019879 [UBE2D], 115027824 [UBE2D]).
- rac1/115011622 [RAC1] activates tnika/115004697 [TNIK]/115006279 [TNIK] and map3k9.
- tnika/115004697 [TNIK]/115006279 [TNIK] phosphorylates map3k9 and map3k7.
- tnika/115004697 [TNIK]/115006279 [TNIK] binds traf6.
- traf6 binds map3k7.
- map3k7 phosphorylates map2k7 and map2k4a/map2k4b.
- map2k4a/map2k4b phosphorylates mapk9 group (mapk9, mapk10, mapk8a, mapk8b).
- mapk9 group phosphorylates jun/june.
- mapk9 group inhibits etv7/etv6 by phosphorylation.
- etv7/etv6 represses expression of bmp4, pfn2b/115004494 [PFN] and dusp10.
- dusp10 inhibits mapk9 group by dephosphorylation.
- map2k7 phosphorylates mapk9 group.
- map3k9 phosphorylates map2k7.
- ppm1ba/ppm1bb inhibits map3k9 and map3k7 by dephosphorylation.
- strn/strn4/strn3 binds mapk9 group, map2k7 and jun/june.
- jun/june induces expression of bmp4, pfn2b/115004494 [PFN] and dusp10.
- cyldl group (cyldl, cyld2, cyld3, cyld) activates traf6.
- tab2 binds traf6 and map3k7.
- bmp4 activates bmpr1ba/bmpr1bb.
- bmpr1ba/bmpr1bb acts indirectly on mapk14b group (mapk14b, mapk12a, mapk14a, mapk13, mapk12b, mapk11).
- mapk14b group phosphorylates atf2 and mef2aa.
- mapk14b group indirectly induces expression of tbx2b/115018962 [TBX2].
- atf2 induces expression of duox.
- mef2aa induces expression of sod2.

Genes
- ets1 (115017901): protein C-ets-1 isoform X1 [K02678]
- sos2 (115027245): son of sevenless [K03099]
- traf6 (115025996): TNF receptor-associated factor 6 [K03175; EC 2.3.2.27]
- etv7 (115010771): transcription factor ETV7-like isoform X1 [K03211]
- etv6 (115028336): transcription factor ETV6 isoform X1 [K03211]
- rasa1a (115013216): ras GTPase-activating protein 1 [K04352]
- egfra (115022485): epidermal growth factor receptor-like [K04361; EC 2.7.10.1]
- grb2b (115012209): growth factor receptor-bound protein 2 [K04364]
- braf (115028355): serine/threonine-protein kinase B-raf isoform X1 [K04365; EC 2.7.11.1]
- map2k1 (115009830): dual specificity mitogen-activated protein kinase kinase 1 [K04368; EC 2.7.12.2]
- mapk3 (115012254): mitogen-activated protein kinase 1-like [K04371; EC 2.7.11.24]
- mapk1 (115013460): mitogen-activated protein kinase 1 isoform X1 [K04371; EC 2.7.11.24]
- ppp2cb (115013268): serine/threonine-protein phosphatase 2A catalytic subunit beta isoform [K04382; EC 3.1.3.16]
- 115014641: serine/threonine-protein phosphatase 2A catalytic subunit alpha isoform [K04382; EC 3.1.3.16]
- ppp2cab (115018826): serine/threonine-protein phosphatase 2A catalytic subunit alpha isoform [K04382; EC 3.1.3.16]
- 115011622: ras-related C3 botulinum toxin substrate 1 [K04392]
- rac1 (115024458): ras-related C3 botulinum toxin substrate 1 [K04392]
- tab2 (115028960): TGF-beta-activated kinase 1 and MAP3K7-binding protein 2 isoform X1 [K04404]
- map3k9 (115027785): LOW QUALITY PROTEIN: mitogen-activated protein kinase kinase kinase 9 [K04417; EC 2.7.11.25]
- map3k5 (115003836): mitogen-activated protein kinase kinase kinase 5 isoform X1 [K04426; EC 2.7.11.25]
- 115021489: mitogen-activated protein kinase kinase kinase 5-like [K04426; EC 2.7.11.25]
- map3k7 (115028876): mitogen-activated protein kinase kinase kinase 7 isoform X1 [K04427; EC 2.7.11.25]
- map3k4 (115019839): mitogen-activated protein kinase kinase kinase 4 isoform X1 [K04428; EC 2.7.11.25]
- map2k4a (115012187): dual specificity mitogen-activated protein kinase kinase 4 isoform X1 [K04430; EC 2.7.12.2]
- map2k4b (115024389): dual specificity mitogen-activated protein kinase kinase 4-like isoform X1 [K04430; EC 2.7.12.2]
- map2k7 (115007203): dual specificity mitogen-activated protein kinase kinase 7 [K04431; EC 2.7.12.2]
- mapk9 (115015104): mitogen-activated protein kinase 9-like [K04440; EC 2.7.11.24]
- mapk10 (115016627): mitogen-activated protein kinase 10 isoform X1 [K04440; EC 2.7.11.24]
- mapk8a (115020041): mitogen-activated protein kinase 8 isoform X1 [K04440; EC 2.7.11.24]
- mapk8b (115024543): mitogen-activated protein kinase 8 isoform X1 [K04440; EC 2.7.11.24]
- mapk14b (115007966): mitogen-activated protein kinase 14A isoform X1 [K04441; EC 2.7.11.24]
- mapk12a (115010037): mitogen-activated protein kinase 12-like isoform X1 [K04441; EC 2.7.11.24]
- mapk14a (115010507): mitogen-activated protein kinase 14A-like isoform X1 [K04441; EC 2.7.11.24]
- mapk13 (115011084): mitogen-activated protein kinase 13-like [K04441; EC 2.7.11.24]
- mapk12b (115028334): mitogen-activated protein kinase 12-like [K04441; EC 2.7.11.24]
- mapk11 (115028365): mitogen-activated protein kinase 11-like isoform X1 [K04441; EC 2.7.11.24]
- jun (115007435): transcription factor AP-1-like [K04448]
- june (115016821): transcription factor AP-1-like [K04448]
- jun (115022963): transcription factor AP-1 [K04448]
- atf2 (115026508): cyclic AMP-dependent transcription factor ATF-2 isoform X1 [K04450]
- ppm1ba (115019930): protein phosphatase 1B isoform X1 [K04461; EC 3.1.3.16]
- ppm1bb (115024223): protein phosphatase 1B-like isoform X1 [K04461; EC 3.1.3.16]
- tle3b (115005562): groucho [K04497]
- tle3a (115009460): groucho [K04497]
- 115013230: groucho [K04497]
- 115013232: groucho [K04497]
- siah1 (115010269): E3 ubiquitin-protein ligase SIAH1 isoform X1 [K04506; EC 2.3.2.27]
- tbl1xr1a (115006702): F-box-like/WD repeat-containing protein TBL1XR1 isoform X1 [K04508]
- 115023014: LOW QUALITY PROTEIN: F-box-like/WD repeat-containing protein TBL1XR1 [K04508]
- tbl1x (115026149): F-box-like/WD repeat-containing protein TBL1X [K04508]
- sod2 (115003844): superoxide dismutase [Mn], mitochondrial [K04564; EC 1.15.1.1]
- bmp4 (115027803): bone morphogenetic protein 4 [K04662]
- 115007984: proto-oncogene tyrosine-protein kinase Src-like isoform X1 [K05704; EC 2.7.10.2]
- src (115010684): proto-oncogene tyrosine-protein kinase Src isoform X1 [K05704; EC 2.7.10.2]
- 115004494: profilin-3-like isoform X1 [K05759]
- pfn2b (115006889): profilin-2 isoform X1 [K05759]
- shc1 (115020898): SHC-transforming protein 1 isoform X1 [K06279]
- ube2d4 (115013345): ubiquitin-conjugating enzyme E2 D4 [K06689; EC 2.3.2.23]
- ube2d2 (115014314): ubiquitin-conjugating enzyme E2 D2 [K06689; EC 2.3.2.23]
- 115019879: ubiquitin-conjugating enzyme E2 2-like [K06689; EC 2.3.2.23]
- ube2d1b (115024535): ubiquitin-conjugating enzyme E2 D4-like isoform X1 [K06689; EC 2.3.2.23]
- 115027824: ubiquitin-conjugating enzyme E2 D2-like isoform X1 [K06689; EC 2.3.2.23]
- ptpn11b (115010746): tyrosine-protein phosphatase non-receptor type 11-like isoform X1 [K07293; EC 3.1.3.48]
- ptpn11a (115016662): tyrosine-protein phosphatase non-receptor type 11 isoform X1 [K07293; EC 3.1.3.48]
- tec (115023538): tyrosine-protein kinase Tec isoform X1 [K07364; EC 2.7.10.2]
- kras (115009461): GTPase KRas [K07827]
- 115012331: GTPase HRas-like [K07827]
- nr2e1 (115028958): nuclear receptor subfamily 2 group E member 1 isoform X1 [K08545]
- cyldl (115007484): ubiquitin carboxyl-terminal hydrolase CYLD-like [K08601; EC 3.4.19.12]
- cyld2 (115008477): ubiquitin carboxyl-terminal hydrolase CYLD-like [K08601; EC 3.4.19.12]
- cyld3 (115023638): ubiquitin carboxyl-terminal hydrolase CYLD-like [K08601; EC 3.4.19.12]
- cyld (115024903): LOW QUALITY PROTEIN: ubiquitin carboxyl-terminal hydrolase CYLD [K08601; EC 3.4.19.12]
- 115004697: LOW QUALITY PROTEIN: TRAF2 and NCK-interacting protein kinase-like [K08840; EC 2.7.11.1]
- 115006279: traf2 and NCK-interacting protein kinase-like isoform X1 [K08840; EC 2.7.11.1]
- tnika (115027617): TRAF2 and NCK-interacting protein kinase-like [K08840; EC 2.7.11.1]
- frk (115003600): tyrosine-protein kinase FRK [K08892; EC 2.7.10.2]
- mef2aa (115009309): myocyte-specific enhancer factor 2A isoform X1 [K09260]
- tbx2b (115018017): T-box transcription factor TBX2 isoform X1 [K10176]
- 115018962: T-box transcription factor TBX3-like [K10176]
- rasa3 (115027719): Ras GTPase-activating protein 3 [K12380]
- duox (115009999): LOW QUALITY PROTEIN: dual oxidase 1-like [K13411; EC 1.6.3.1, 1.11.1.-]
- bmpr1ba (115013755): bone morphogenetic protein receptor type-1B [K13578; EC 2.7.11.30]
- bmpr1bb (115016468): bone morphogenetic protein receptor type-1B-like isoform X1 [K13578; EC 2.7.11.30]
- xpo1a (115012690): exportin-1-like isoform X1 [K14290]
- xpo1b (115020046): exportin-1 [K14290]
- 115010530: 14-3-3 protein beta/alpha-1 [K16197]
- ywhaz (115015509): 14-3-3 protein beta/alpha-like [K16197]
- 115021730: 14-3-3 protein beta/alpha-like [K16197]
- ywhaq (115027587): 14-3-3 protein theta [K16197]
- spry2 (115017797): protein sprouty homolog 2 [K17383]
- 115014454: connector enhancer of kinase suppressor of ras 2-like isoform X1 [K17536]
- 115019074: connector enhancer of kinase suppressor of ras 2-like isoform X1 [K17536]
- cnksr2a (115025284): connector enhancer of kinase suppressor of ras 2 [K17536]
- strn (115003416): striatin 1/3/4 [K17608]
- strn4 (115018202): striatin 1/3/4 [K17608]
- strn (115019787): striatin 1/3/4 [K17608]
- strn3 (115027038): striatin 1/3/4 [K17608]
- ksr2 (115013801): kinase suppressor of Ras 2 isoform X1 [K18529; EC 2.7.11.1]
- prox1 (115003769): prospero homeobox protein 1 [K20211]
- prox1a (115017103): prospero homeobox protein 1-like [K20211]
- prox3 (115023961): uncharacterized protein LOC115023961 [K20211]
- dusp10 (115003585): LOW QUALITY PROTEIN: dual specificity protein phosphatase 10 [K20216; EC 3.1.3.16, 3.1.3.48]
- ipo7 (115025948): importin-7 [K20223]
- cica (115015380): protein capicua homolog isoform X1 [K20225]
- cicb (115020911): LOW QUALITY PROTEIN: protein capicua homolog [K20225]
- 115004974: sterile alpha motif domain-containing protein 10-like [K28209]
- samd10b (115011351): sterile alpha motif domain-containing protein 10 [K28209]
- samd12 (115016048): sterile alpha motif domain-containing protein 12 [K28209]
